Adenosylcobalamin biosynthesis in Halocalculus aciditolerans

Class: Cofactor biosynthesis. Proteins placed by automatic annotation (unreviewed entries).

Sub-pathway: cob(II)yrinate a,c-diamide from sirohydrochlorin (anaerobic route)
Step 10 of 10: cobyrinate a,c-diamide synthase (glutamine-hydrolyzing) (EC 6.3.5.11). Genes: cbiA (GCM10009039_24480, A0A830F5L2)
  cob(II)yrinate + 2 L-glutamine + 2 ATP + 2 H2O = cob(II)yrinate a,c diamide + 2 L-glutamate + 2 ADP + 2 phosphate + 2 H(+) [RHEA:26289]

Sub-pathway: adenosylcobalamin from cob(II)yrinate a,c-diamide
Step 7 of 7: adenosylcobinamide-GDP ribazoletransferase (EC 2.7.8.26). Genes: cobS (GCM10009039_24430, A0A830FNS5)
  alpha-ribazole 5'-phosphate + adenosylcob(III)inamide-GDP = adenosylcob(III)alamin 5'-phosphate + GMP + H(+) [RHEA:23560]
  alpha-ribazole + adenosylcob(III)inamide-GDP = adenosylcob(III)alamin + GMP + H(+) [RHEA:16049]

Not placed at a step:
Other members. Genes: cobD (GCM10009039_24420, A0A830F8Q0), cobQ (GCM10009039_24500, A0A830FDW3)
